Hydrogen sulfide biosynthesis in Rhodotorula toruloides NP11

Class: Sulfur metabolism. Proteins placed by automatic annotation (unreviewed entries).

Sub-pathway: sulfite from sulfate
Step 1 of 3: sulfate adenylyltransferase (EC 2.7.7.4); adenylyl-sulfate kinase (EC 2.7.1.25). Genes: MET3 (RHTO_04408, M7WG58)
  sulfate + ATP + H(+) = adenosine 5'-phosphosulfate + diphosphate [RHEA:18133]
  adenosine 5'-phosphosulfate + ATP = 3'-phosphoadenylyl sulfate + ADP + H(+) [RHEA:24152]
Step 2 of 3: adenylyl-sulfate kinase (EC 2.7.1.25). Genes: RHTO_02079 (M7XM07)
  adenosine 5'-phosphosulfate + ATP = 3'-phosphoadenylyl sulfate + ADP + H(+) [RHEA:24152]
